# RNA degradation - Nocardia huaxiensis
KEGG pathway nhu03018
Organism: Nocardia huaxiensis (Prokaryotes > Bacteria > Actinomycetota > Nocardia)
Derived from the reference map by orthology, which does not show that the pathway is active here.
Class: Genetic Information Processing > Folding, sorting and degradation

Genes:
- H0264_34650: translation initiation factor IF-2 N-terminal domain-containing protein [K08300; EC 3.1.26.12]
- eno (H0264_10370): phosphopyruvate hydratase [K01689; EC 4.2.1.11]
- H0264_31410: polyribonucleotide nucleotidyltransferase [K00962; EC 2.7.7.8]
- H0264_12045: DEAD/DEAH box helicase [K05592; EC 5.6.2.7]
- recQ (H0264_13160): DNA helicase RecQ [K03654; EC 5.6.2.4]
- H0264_34585: RecQ family ATP-dependent DNA helicase [K03654; EC 5.6.2.4]
- rho (H0264_07550): transcription termination factor Rho [K03628]
- rho (H0264_21105): transcription termination factor Rho [K03628]
- H0264_31220: ribonuclease J [K12574; EC 3.1.-.-]
- H0264_31510: Hsp70 family protein [K04043]
- dnaK (H0264_37935): molecular chaperone DnaK [K04043]
- groL (H0264_06430): chaperonin GroEL [K04077; EC 5.6.1.7]
- groL (H0264_37180): chaperonin GroEL [K04077; EC 5.6.1.7]
- H0264_33015: RNA degradosome polyphosphate kinase [K00937; EC 2.7.4.1]
- H0264_01185: CCA tRNA nucleotidyltransferase [K00974; EC 2.7.7.72, 3.1.3.-, 3.1.4.-]
